L-histidine biosynthesis in Filibacter tadaridae

Class: Amino-acid biosynthesis. Proteins placed by automatic annotation (unreviewed entries).

Sub-pathway: L-histidine from 5-phospho-alpha-D-ribose 1-diphosphate
Step 1 of 9: ATP phosphoribosyltransferase (EC 2.4.2.17). Genes: hisG (FILTAD_02958, A0A3P5XFL6)
  1-(5-phospho-beta-D-ribosyl)-ATP + diphosphate = 5-phospho-alpha-D-ribose 1-diphosphate + ATP [RHEA:18473]
Step 3 of 9: phosphoribosyl-AMP cyclohydrolase (EC 3.5.4.19); phosphoribosyl-ATP diphosphatase (EC 3.6.1.31). Genes: hisE (FILTAD_02953, A0A3P5XPB3)
  1-(5-phospho-beta-D-ribosyl)-5'-AMP + H2O = 1-(5-phospho-beta-D-ribosyl)-5-[(5-phospho-beta-D-ribosylamino)methylideneamino]imidazole-4-carboxamide [RHEA:20049]
  1-(5-phospho-beta-D-ribosyl)-ATP + H2O = 1-(5-phospho-beta-D-ribosyl)-5'-AMP + diphosphate + H(+) [RHEA:22828]
Step 4 of 9: 1-(5-phosphoribosyl)-5-[(5-phosphoribosylamino)methylideneamino]imidazole-4-carboxamide isomerase (EC 5.3.1.16). Genes: hisA (FILTAD_02955, A0A3P5XFM8)
  1-(5-phospho-beta-D-ribosyl)-5-[(5-phospho-beta-D-ribosylamino)methylideneamino]imidazole-4-carboxamide = 5-[(5-phospho-1-deoxy-D-ribulos-1-ylimino)methylamino]-1-(5-phospho-beta-D-ribosyl)imidazole-4-carboxamide [RHEA:15469]
Step 5 of 9: imidazole glycerol-phosphate synthase (EC 4.3.2.10). Genes: hisF (FILTAD_02954, A0A3P5XRM7)
  5-[(5-phospho-1-deoxy-D-ribulos-1-ylimino)methylamino]-1-(5-phospho-beta-D-ribosyl)imidazole-4-carboxamide + L-glutamine = D-erythro-1-(imidazol-4-yl)glycerol 3-phosphate + 5-amino-1-(5-phospho-beta-D-ribosyl)imidazole-4-carboxamide + L-glutamate + H(+) [RHEA:24793]
Step 6 of 9: imidazoleglycerol-phosphate dehydratase (EC 4.2.1.19). Genes: hisB (FILTAD_02956, A0A3P5XFE5)
  D-erythro-1-(imidazol-4-yl)glycerol 3-phosphate = 3-(imidazol-4-yl)-2-oxopropyl phosphate + H2O [RHEA:11040]
Step 7 of 9: histidinol-phosphate transaminase (EC 2.6.1.9). Genes: hisC_1 (FILTAD_02017, A0A3P5XD04), hisC_2 (FILTAD_02952, A0A3P5XWK1)
  L-histidinol phosphate + 2-oxoglutarate = 3-(imidazol-4-yl)-2-oxopropyl phosphate + L-glutamate [RHEA:23744]
Step 8 of 9: histidinol-phosphatase (EC 3.1.3.15). Genes: hisK (FILTAD_02960, A0A3P5XWP9)
  L-histidinol phosphate + H2O = L-histidinol + phosphate [RHEA:14465]
Step 9 of 9: histidinol dehydrogenase (EC 1.1.1.23). Genes: hisD (FILTAD_02957, A0A3P5XZC2)
  L-histidinol + 2 NAD(+) + H2O = L-histidine + 2 NADH + 3 H(+) [RHEA:20641]

Not placed at a step:
Other members. Genes: hisZ (FILTAD_02959, A0A3P5XT48)
